EMBL GEMs Metallibacterium scheffleri DKE6: Aromatic Compound degradation
Organism: Metallibacterium scheffleri DKE6
4 reactions and 1 gene.
The model file names no subsystems; reactions are grouped by the subsystem or pathway that their identifiers have in BiGG, VMH, KEGG or MetaCyc, so a group may be only a fragment of its pathway.

1. Benzoylsuccinyl-CoA thiolase
   CoA + 4 H+ + O-Succinylbenzoyl-CoA <-> Succinyl-CoA + Benzoyl-CoA  (cytosol)

2. Benzaldehyde dehydrogenase, EC 1.2.1.29
   H2O + NAD+ + Benzaldehyde -> 2 H+ + NADH + Benzoate  (cytosol)
   Genes: WP_081129935.1

3. Benzoate CoA ligase, EC 6.2.1.25
   ATP + CoA + 4 H+ + Benzoate -> AMP + Diphosphate + Benzoyl-CoA  (cytosol)

4. VNDH 2, EC 1.2.1.64
   H2O + NAD+ + 4-Hydroxybenzaldehyde -> 4-Hydroxybenzoate + 2 H+ + NADH  (cytosol)
   Genes: WP_081129935.1